EMBL GEMs Bacteroides paurosaccharolyticus JCM 15092: Xylan Metabolism
Organism: Bacteroides paurosaccharolyticus JCM 15092
6 reactions and 3 genes.
The model file names no subsystems; reactions are grouped by the subsystem or pathway that their identifiers have in BiGG, VMH, KEGG or MetaCyc, so a group may be only a fragment of its pathway.

- H2O + Xylan (4 backbone units, 1 glcur side chain) ⇌ D-Glucuronate + Xylotetraose in the cytosol. Alpha-glucuronidase, de-branching xylan, no gene assigned.
- 3 H2O + Xylotetraose ⇌ 4 D-Xylose in the cytosol. Exo-xylosidase, encoded by WP_024993896.1 or WP_034541984.1.
- 2 H2O + Xylotriose ⇌ 3 D-Xylose in the cytosol. Exo-xylosidase, encoded by WP_024993896.1 or WP_034541984.1.
- H2O + Xylobiose ⇌ 2 D-Xylose in the cytosol. Exo-xylosidase, encoded by WP_024993896.1 or WP_034541984.1.
- H2O + Xylan (12 backbone units, 3 glcur side chain) → Xylan (4 backbone units, 1 glcur side chain) + Xylan (8 backbone units, 2 glcur side chain) in the extracellular space. Xylanase (endo-acting) (extracellular), encoded by WP_024994661.1.
- H2O + Xylan (8 backbone units, 2 glcur side chain) → 2 Xylan (4 backbone units, 1 glcur side chain) in the extracellular space. Xylanase (endo-acting) (extracellular), encoded by WP_024994661.1.

Genes: WP_024994661.1, WP_024993896.1, WP_034541984.1